L-threonine biosynthesis in Algoriphagus formosus

Class: Amino-acid biosynthesis. Proteins placed by automatic annotation (unreviewed entries).

Sub-pathway: L-threonine from L-aspartate
Step 1 of 5: aspartate kinase (EC 2.7.2.4). Genes: E1898_06315 (A0A4R5V596), E1898_01450 (A0A4R5VDF4)
  L-aspartate + ATP = 4-phospho-L-aspartate + ADP [RHEA:23776]
Step 1 of 5: aspartate kinase (EC 2.7.2.4); homoserine dehydrogenase (EC 1.1.1.3). Genes: thrA (E1898_06375, A0A4R5V435)
  L-aspartate + ATP = 4-phospho-L-aspartate + ADP [RHEA:23776]
  L-homoserine + NAD(+) = L-aspartate 4-semialdehyde + NADH + H(+) [RHEA:15757]
  L-homoserine + NADP(+) = L-aspartate 4-semialdehyde + NADPH + H(+) [RHEA:15761]
Step 2 of 5: aspartate-semialdehyde dehydrogenase (EC 1.2.1.11). Genes: asd (E1898_02465, A0A4V3ASA6)
  L-aspartate 4-semialdehyde + phosphate + NADP(+) = 4-phospho-L-aspartate + NADPH + H(+) [RHEA:24284]
Step 4 of 5: homoserine kinase (EC 2.7.1.39). Genes: thrB (E1898_06370, A0A4V3ARH8)
  L-homoserine + ATP = O-phospho-L-homoserine + ADP + H(+) [RHEA:13985]
Step 5 of 5: threonine synthase (EC 4.2.3.1). Genes: thrC (E1898_06365, A0A4R5V5A7)
  O-phospho-L-homoserine + H2O = L-threonine + phosphate [RHEA:10840]
